# Pag.B01G000481.2.v3.1
Organism: Populus alba x Populus glandulosa

Ligands in cell-cell communication lists:
1. Pag.A01G002374.8.v3.1: listed by PlantPhoneDB; from orthologs
2. Pag.A01G002374.9.v3.1: listed by PlantPhoneDB; from orthologs
3. Pag.A02G000554.1.v3.1: listed by PlantPhoneDB; from orthologs
4. Pag.A02G000759.1.v3.1: listed by PlantPhoneDB; from orthologs
5. Pag.A02G000759.2.v3.1: listed by PlantPhoneDB; from orthologs
6. Pag.A05G002437.1.v3.1: listed by PlantPhoneDB; from orthologs
7. Pag.A08G000285.1.v3.1: listed by PlantPhoneDB; from orthologs
8. Pag.A08G000359.6.v3.1: listed by PlantPhoneDB; from orthologs
9. Pag.A08G000359.7.v3.1: listed by PlantPhoneDB; from orthologs
10. Pag.A09G000631.1.v3.1: listed by PlantPhoneDB; from orthologs
11. Pag.A09G000631.3.v3.1: listed by PlantPhoneDB; from orthologs
12. Pag.A14G001334.1.v3.1: listed by PlantPhoneDB; from orthologs
13. Pag.A14G001334.2.v3.1: listed by PlantPhoneDB; from orthologs
14. Pag.A15G001394.1.v3.1: listed by PlantPhoneDB; from orthologs
15. Pag.A16G000711.1.v3.1: listed by PlantPhoneDB; from orthologs
16. Pag.A17G000290.1.v3.1: listed by PlantPhoneDB; from orthologs
17. Pag.A17G000290.2.v3.1: listed by PlantPhoneDB; from orthologs
18. Pag.A18G001120.2.v3.1: listed by PlantPhoneDB; from orthologs
19. Pag.B01G002175.8.v3.1: listed by PlantPhoneDB; from orthologs
20. Pag.B01G002175.9.v3.1: listed by PlantPhoneDB; from orthologs
21. Pag.B05G002448.1.v3.1: listed by PlantPhoneDB; from orthologs
22. Pag.B08G000243.1.v3.1: listed by PlantPhoneDB; from orthologs
23. Pag.B08G001317.2.v3.1: listed by PlantPhoneDB; from orthologs
24. Pag.B09G000624.1.v3.1: listed by PlantPhoneDB; from orthologs
25. Pag.B09G000624.2.v3.1: listed by PlantPhoneDB; from orthologs
26. Pag.B12G000530.1.v3.1: listed by PlantPhoneDB; from orthologs
27. Pag.B14G001262.1.v3.1: listed by PlantPhoneDB; from orthologs
28. Pag.B14G001262.2.v3.1: listed by PlantPhoneDB; from orthologs
29. Pag.B16G000735.1.v3.1: listed by PlantPhoneDB; from orthologs
30. Pag.B16G001014.5.v3.1: listed by PlantPhoneDB; from orthologs
31. Pag.B17G000200.1.v3.1: listed by PlantPhoneDB; from orthologs